Pathway: Arginine and proline metabolism - Leeuwenhoekiella palythoae
KEGG pathway lpal00330
Organism: Leeuwenhoekiella palythoae (Prokaryotes > Bacteria > Bacteroidota > Leeuwenhoekiella)
Projected from a reference pathway through KEGG orthologs, so not all of it need apply to this organism.
Only part of this genome's gene assignments is listed here.
Class: Metabolism > Amino acid metabolism

Proline metabolism (module M00972, complete in this genome):
Step 1: L-Ornithine <=> L-Glutamate 5-semialdehyde. L-Ornithine + 2-Oxoglutarate <=> L-Glutamate 5-semialdehyde + L-Glutamate (R00667, EC 2.6.1.13). Catalysed by ornithine--oxo-acid transaminase: rocD (LDL79_14820).
Step 2: L-Glutamate 5-semialdehyde <=> (S)-1-Pyrroline-5-carboxylate. L-Glutamate 5-semialdehyde <=> (S)-1-Pyrroline-5-carboxylate + H2O (R03314). Non-enzymatic.
Step 3: (S)-1-Pyrroline-5-carboxylate <=> L-Proline. L-Proline + NAD+ <=> (S)-1-Pyrroline-5-carboxylate + NADH + H+ (R01248, EC 1.5.1.2). Catalysed by pyrroline-5-carboxylate reductase: proC (LDL79_12205), proC (LDL79_14410). Alternatively: L-Proline + NADP+ <=> (S)-1-Pyrroline-5-carboxylate + NADPH + H+ (R01251, EC 1.5.1.2). Catalysed by pyrroline-5-carboxylate reductase: proC.
Step 4: L-Proline => (S)-1-Pyrroline-5-carboxylate. L-Proline + Quinone <=> (S)-1-Pyrroline-5-carboxylate + Hydroquinone (R01253, EC 1.5.5.2). Catalysed by proline dehydrogenase: LDL79_16330.

Proline biosynthesis, glutamate => proline (module M00015, complete in this genome):
Step 1: L-Glutamate => L-Glutamyl 5-phosphate. ATP + L-Glutamate <=> ADP + L-Glutamyl 5-phosphate (R00239, EC 2.7.2.11). Catalysed by glutamate 5-kinase: proB (LDL79_12200).
Step 2: L-Glutamyl 5-phosphate => L-Glutamate 5-semialdehyde. L-Glutamate 5-semialdehyde + Orthophosphate + NADP+ <=> L-Glutamyl 5-phosphate + NADPH + H+ (R03313, EC 1.2.1.41). Catalysed by glutamate-5-semialdehyde dehydrogenase: LDL79_12195.
Step 3: L-Glutamate 5-semialdehyde <=> (S)-1-Pyrroline-5-carboxylate. L-Glutamate 5-semialdehyde <=> (S)-1-Pyrroline-5-carboxylate + H2O (R03314). Non-enzymatic.
Step 4: (S)-1-Pyrroline-5-carboxylate <=> L-Proline. Reaction R01251 (proC), as in step 3 of module M00972.

Further reactions:
- L-Arginine => Agmatine. L-Arginine <=> Agmatine + CO2 (R00566, EC 4.1.1.19). Catalysed by arginine decarboxylase: LDL79_10240.
- L-Glutamate 5-semialdehyde => L-Glutamate. L-Glutamate 5-semialdehyde + NADP+ + H2O <=> L-Glutamate + NADPH + H+ (R13148, EC 1.2.1.88). Catalysed by 1-pyrroline-5-carboxylate dehydrogenase: pruA (LDL79_12295).
- 4-Guanidinobutanamide => 4-Guanidinobutanoate. 4-Guanidinobutanamide + H2O <=> 4-Guanidinobutanoate + Ammonia (R03180, EC 3.5.1.4). Catalysed by amidase: LDL79_13820.
- Agmatine => N-Carbamoylputrescine. Agmatine + H2O <=> N-Carbamoylputrescine + Ammonia (R01416, EC 3.5.3.12). Catalysed by agmatine deiminase: LDL79_16170.
- N-Carbamoylputrescine => Putrescine. N-Carbamoylputrescine + H2O <=> Putrescine + CO2 + Ammonia (R01152, EC 3.5.1.53). Catalysed by N-carbamoylputrescine amidase: LDL79_16175.
- Putrescine => N-Acetylputrescine. Acetyl-CoA + Putrescine <=> CoA + N-Acetylputrescine (R01154, EC 2.3.1.57). Catalysed by diamine N-acetyltransferase: LDL79_00030.
- N1-(3-Aminopropyl)agmatine => Urea + Spermidine. N1-(3-Aminopropyl)agmatine + H2O <=> Spermidine + Urea (R10347, EC 3.5.3.24). Catalysed by N1-aminopropylagmatine ureohydrolase: speB (LDL79_10245).
- L-Glutamate 5-semialdehyde => L-Glutamate. L-Glutamate 5-semialdehyde + NAD+ + H2O <=> L-Glutamate + NADH + H+ (R00245, EC 1.2.1.88). Catalysed by 1-pyrroline-5-carboxylate dehydrogenase: pruA.
- (S)-1-Pyrroline-5-carboxylate => L-Glutamate. (S)-1-Pyrroline-5-carboxylate + NAD+ + 2 H2O <=> L-Glutamate + NADH + H+ (R00707, EC 1.2.1.88). Catalysed by 1-pyrroline-5-carboxylate dehydrogenase: pruA.
- L-1-Pyrroline-3-hydroxy-5-carboxylate => Hydroxyproline. Hydroxyproline + NAD+ <=> L-1-Pyrroline-3-hydroxy-5-carboxylate + NADH + H+ (R03291, EC 1.5.1.2). Catalysed by pyrroline-5-carboxylate reductase: proC.
- L-1-Pyrroline-3-hydroxy-5-carboxylate => Hydroxyproline. Hydroxyproline + NADP+ <=> L-1-Pyrroline-3-hydroxy-5-carboxylate + NADPH + H+ (R03293, EC 1.5.1.2). Catalysed by pyrroline-5-carboxylate reductase: proC.
- L-4-Hydroxyglutamate semialdehyde => L-erythro-4-Hydroxyglutamate. L-erythro-4-Hydroxyglutamate + NADH + H+ <=> L-4-Hydroxyglutamate semialdehyde + NAD+ + H2O (R05051, EC 1.2.1.88). Catalysed by 1-pyrroline-5-carboxylate dehydrogenase: pruA.
- L-erythro-4-Hydroxyglutamate => (4R)-4-Hydroxy-2-oxoglutarate. L-erythro-4-Hydroxyglutamate + 2-Oxoglutarate <=> (4R)-4-Hydroxy-2-oxoglutarate + L-Glutamate (R05052, EC 2.6.1.1). Catalysed by aspartate aminotransferase: LDL79_04340, LDL79_12275.
- L-1-Pyrroline-3-hydroxy-5-carboxylate => L-erythro-4-Hydroxyglutamate. L-1-Pyrroline-3-hydroxy-5-carboxylate + NAD+ + 2 H2O <=> L-erythro-4-Hydroxyglutamate + NADH + H+ (R04444, EC 1.2.1.88). Catalysed by 1-pyrroline-5-carboxylate dehydrogenase: pruA.
- L-1-Pyrroline-3-hydroxy-5-carboxylate => L-erythro-4-Hydroxyglutamate. L-1-Pyrroline-3-hydroxy-5-carboxylate + NADP+ + 2 H2O <=> L-erythro-4-Hydroxyglutamate + NADPH + H+ (R04445, EC 1.2.1.88). Catalysed by 1-pyrroline-5-carboxylate dehydrogenase: pruA.

Modules complete in this genome:
- Proline biosynthesis, glutamate => proline (M00015)
- Proline degradation, proline => glutamate (M00970)
- Proline metabolism (M00972)
